N(7)-methylguanine-tRNA biosynthesis in Crateriforma conspicua

Class: tRNA modification. Proteins placed by automatic annotation (unreviewed entries).

Member: tRNA (guanine(46)-N(7))-methyltransferase (EC 2.1.1.33). Genes: trmB (Pan14r_04860, A0A5C5Y4D0)
  guanosine(46) in tRNA + S-adenosyl-L-methionine = N(7)-methylguanosine(46) in tRNA + S-adenosyl-L-homocysteine [RHEA:42708]
